Organism: Intestinibaculum porci SG0102, genome GCF_003925875.1 (Erysipelotrichia); 3 of 12 orthologous groups of one pathway present.

- RibD2, 5-amino-6-(5-phosphoribosylamino)uracil reductase (COG1985; EC 1.1.1.193): SG0102_RS04435 (WP_125118843.1, 239 aa), SG0102_RS07325 (WP_000802831.1, 219 aa)
  5-amino-6-(5-phospho-D-ribitylamino)uracil + NADP(+) = 5-amino-6-(5-phospho-D-ribosylamino)uracil + NADPH + H(+)
- RibF1, FAD synthase (COG0196; EC 2.7.7.2): SG0102_RS09870 (WP_125119765.1, 305 aa)
  FMN + ATP + H(+) = FAD + diphosphate
- RibL, FAD synthase (COG0615; EC 2.7.7.2): SG0102_RS11205 (WP_125120004.1, 131 aa), SG0102_RS11635 (WP_125120083.1, 441 aa), SG0102_RS15750 (WP_231999888.1, 132 aa)
  FMN + ATP + H(+) = FAD + diphosphate
Not found in this genome: ribA (COG0807), gch3 (COG2429), ArfB (COG1402), RibD1 (COG0117), RibB (COG0108), RibE (COG0054), RibC (COG0307), RibCA (COG1731), RifK (COG1339)

Pathway or system: Riboflavin/FAD biosynthesis.
